Cofactor and Prosthetic Group Biosynthesis in Desulfitobacterium dehalogenans ATCC 51507
Subsystem of EMBL GEMs Desulfitobacterium dehalogenans ATCC 51507, a genome-scale metabolic model of Desulfitobacterium dehalogenans ATCC 51507. It holds 121 reactions and 86 genes.
The model file names no subsystems; reactions are grouped by the subsystem or pathway that their identifiers have in BiGG, VMH, KEGG or MetaCyc, so a group may be only a fragment of its pathway.

- Chorismate + L-Glutamine -> 4-amino-4-deoxychorismate + L-Glutamate in the cytosol. 4-amino-4-deoxychorismate synthase (EC 2.6.1.85), encoded by WP_014795494.1 and WP_014795495.1.
- 4-amino-4-deoxychorismate -> 4-Aminobenzoate + H+ + Pyruvate in the cytosol. 4-aminobenzoate synthase (EC 4.1.3.38), encoded by WP_014794765.1 or WP_014795561.1.
- 4-Aminobenzoate + 6-hydroxymethyl-dihydropterin pyrophosphate -> Dihydropteroate + Diphosphate in the cytosol. Dihydropteroate synthase (EC 2.5.1.15), encoded by WP_014792110.1.
- ATP + Dihydropteroate + L-Glutamate -> ADP + 7,8-Dihydrofolate + H+ + Phosphate in the cytosol. Dihydrofolate synthase (EC 6.3.2.17), encoded by WP_014795479.1.
- 7,8-Dihydrofolate + H+ + NADPH <-> NADP+ + 5,6,7,8-Tetrahydrofolate in the cytosol. Dihydrofolate reductase (EC 1.5.1.3), no gene assigned.
- Glyceraldehyde 3-phosphate + H+ + Pyruvate -> CO2 + 1-deoxy-D-xylulose 5-phosphate in the cytosol. 1-deoxy-D-xylulose 5-phosphate synthase (EC 2.2.1.7), encoded by WP_014794702.1.
- 1-deoxy-D-xylulose 5-phosphate + H+ + NADPH -> 2-C-methyl-D-erythritol 4-phosphate + NADP+ in the cytosol. 1-deoxy-D-xylulose reductoisomerase (EC 1.1.1.267), encoded by WP_014794874.1.
- 2-C-methyl-D-erythritol 4-phosphate + CTP + H+ -> 4-(cytidine 5'-diphospho)-2-C-methyl-D-erythritol + Diphosphate in the cytosol. 2-C-methyl-D-erythritol 4-phosphate cytidylyltransferase (EC 2.7.7.60), encoded by WP_014792362.1.
- 4-(cytidine 5'-diphospho)-2-C-methyl-D-erythritol + ATP -> 2-phospho-4-(cytidine 5'-diphospho)-2-C-methyl-D-erythritol + ADP + H+ in the cytosol. 4-(cytidine 5'-diphospho)-2-C-methyl-D-erythritol kinase (EC 2.7.1.148), encoded by WP_014792072.1.
- 2-phospho-4-(cytidine 5'-diphospho)-2-C-methyl-D-erythritol -> 2-C-methyl-D-erythritol 2,4-cyclodiphosphate + CMP in the cytosol. 2-C-methyl-D-erythritol 2,4-cyclodiphosphate synthase (EC 4.6.1.12), encoded by WP_014792363.1.
- ATP + L-Cysteine + 1-deoxy-D-xylulose 5-phosphate + L-Tyrosine -> 4-Methyl-5-(2-phosphoethyl)-thiazole + L-Alanine + AMP + CO2 + H+ + H2O + Diphosphate + 4-Hydroxy-benzyl alcohol in the cytosol. Thiazole phosphate synthesis, no gene assigned.
- 2-Methyl-4-amino-5-hydroxymethylpyrimidine diphosphate + 4-Methyl-5-(2-phosphoethyl)-thiazole + H+ -> Diphosphate + Thiamin monophosphate in the cytosol. Thiamine-phosphate diphosphorylase (EC 2.5.1.3), encoded by WP_014793884.1 or WP_014793885.1.
- ATP + Thiamin monophosphate -> ADP + Thiamine diphosphate in the cytosol. Thiamine-phosphate kinase (EC 2.7.4.16), encoded by WP_014792717.1.
- 2 H2O + Thiamine diphosphate -> H+ + 2 Phosphate + Thiamin in the cytosol. Acidphosphatase (EC 3.1.3.2), no gene assigned.
- ATP + Thiamin -> ADP + H+ + Thiamin monophosphate in the cytosol. Thiamine kinase (EC 2.7.1.89), encoded by WP_014794297.1.
- ATP + L-Glutamate + TRNA (Glu) -> AMP + L-Glutamyl-tRNA(Glu) + Diphosphate in the cytosol. Glutamyl-tRNA synthetase (EC 6.1.1.24), encoded by WP_014792364.1.
- L-Glutamyl-tRNA(Glu) + H+ + NADPH -> L-Glutamate 1-semialdehyde + NADP+ + TRNA (Glu) in the cytosol. Glutamyl-tRNA reductase (EC 1.2.1.70), encoded by WP_014794587.1.
- L-Glutamate 1-semialdehyde <-> 5-Amino-4-oxopentanoate in the cytosol. Glutamate-1-semialdehyde aminotransferase (EC 5.4.3.8), encoded by WP_014794580.1.
- 2 5-Amino-4-oxopentanoate -> H+ + 2 H2O + Porphobilinogen in the cytosol. Porphobilinogen synthase (EC 4.2.1.24), encoded by WP_014794583.1.
- H2O + 4 Porphobilinogen -> Hydroxymethylbilane + 4 Ammonium in the cytosol. Hydroxymethylbilane synthase (EC 4.3.1.8), encoded by WP_014794586.1.
- Hydroxymethylbilane -> H2O + Uroporphyrinogen III in the cytosol. Uroporphyrinogen-III synthase (EC 4.2.1.75), encoded by WP_014794585.1.
- 2 S-Adenosyl-L-methionine + Uroporphyrinogen III -> 2 S-Adenosyl-L-homocysteine + Dihydrosirohydrochlorin + H+ in the cytosol. Uroporphyrinogen methyltransferase (EC 2.1.1.107), encoded by WP_014794585.1 or WP_014794588.1.
- Dihydrosirohydrochlorin + NAD+ -> H+ + NADH + Sirohydrochlorin in the cytosol. Sirohydrochlorin dehydrogenase (NAD) (EC 1.3.1.76), encoded by WP_014794588.1.
- Fe2+ + Sirohydrochlorin -> 3 H+ + Siroheme in the cytosol. Sirohydrochlorin ferrochelatase (EC 4.99.1.4), encoded by WP_014794588.1.
- 4 H+ + Uroporphyrinogen III -> 4 CO2 + Coproporphyrinogen III in the cytosol. Uroporphyrinogen decarboxylase (uroporphyrinogen III) (EC 4.1.1.37), no gene assigned.
- Coproporphyrinogen III + 2 H+ + O2 -> 2 CO2 + 2 H2O + Protoporphyrinogen IX in the cytosol. Coproporphyrinogen oxidase (O2 required) (EC 1.3.3.3), encoded by WP_014794799.1.
- 1.5 O2 + Protoporphyrinogen IX -> 3 H2O + Protoporphyrin in the cytosol. Protoporphyrinogen oxidase (aerobic) (EC 1.3.3.4), encoded by WP_014795876.1.
- Fe2+ + Protoporphyrin -> 2 H+ + Protoheme in the cytosol. Ferrochelatase (EC 4.99.1.1), no gene assigned.
- L-Glutamate + 2-Oxo-3-hydroxy-4-phosphobutanoate <-> 2-Oxoglutarate + O-Phospho-4-hydroxy-L-threonine in the cytosol. O-Phospho-4-hydroxy-L-threonine:2-oxoglutarate aminotransferase (EC 2.6.1.52), encoded by WP_014795671.1.
- H2O + O-Phospho-4-hydroxy-L-threonine -> 4-Hydroxy-L-threonine + Phosphate in the cytosol. 4-Hydroxy-L-threonine synthase (EC 4.2.3.1), encoded by WP_014794335.1.
- 4-Hydroxy-L-threonine + ATP -> ADP + H+ + O-Phospho-4-hydroxy-L-threonine in the cytosol. 4-Hydroxy-L-threonine kinase (EC 2.7.1), no gene assigned.
- 2-Demethylmenaquinol 8 + S-Adenosyl-L-methionine -> S-Adenosyl-L-homocysteine + H+ + Menaquinol 8 in the cytosol. S-adenosylmethione:2-demthylmenaquinole methyltransferase (menaquinone 8) (EC 2.1.1.163), encoded by WP_014794411.1 or WP_014794687.1.
- 5-amino-1-(5-phospho-D-ribosyl)imidazole + H2O + NAD+ -> 4-Amino-2-methyl-5-phosphomethylpyrimidine + 2 Formate + 3 H+ + NADH in the cytosol. 4-amino-2-methyl-5-phosphomethylpyrimidine synthetase, encoded by WP_014793882.1.
- 4-Amino-2-methyl-5-phosphomethylpyrimidine + ATP -> 2-Methyl-4-amino-5-hydroxymethylpyrimidine diphosphate + ADP in the cytosol. Phosphomethylpyrimidine kinase (EC 2.7.4.7), encoded by WP_014793885.1.
- 2-Methyl-4-amino-5-hydroxymethylpyrimidine diphosphate + H2O -> 4-Amino-2-methyl-5-phosphomethylpyrimidine + H+ + Phosphate in the cytosol. 2-Methyl-4-amino-5-hydroxymethylpyrimidine diphosphatase, encoded by WP_014795776.1.
- L-Aspartate + H+ -> Beta-Alanine + CO2 in the cytosol. Aspartate 1-decarboxylase (EC 4.1.1.15), encoded by WP_014792115.1 or WP_014793658.1.
- Beta-Alanine + ATP + (R)-Pantoate -> AMP + H+ + (R)-Pantothenate + Diphosphate in the cytosol. Pantothenate synthase (EC 6.3.2.1), encoded by WP_014792114.1.
- ATP + (R)-Pantothenate -> D-4'-Phosphopantothenate + ADP + H+ in the cytosol. Pantothenate kinase (EC 2.7.1.33), encoded by WP_014792119.1.
- D-4'-Phosphopantothenate + CTP + L-Cysteine -> N-((R)-4-Phosphopantothenoyl)-L-cysteine + CMP + H+ + Diphosphate in the cytosol. Phosphopantothenate-cysteine ligase (EC 6.3.2.5), encoded by WP_014795108.1.
- N-((R)-4-Phosphopantothenoyl)-L-cysteine + H+ -> CO2 + Pantetheine 4'-phosphate in the cytosol. Phosphopantothenoylcysteine decarboxylase (EC 4.1.1.36), encoded by WP_014795108.1.
- ATP + H+ + Pantetheine 4'-phosphate -> Dephospho-CoA + Diphosphate in the cytosol. Pantetheine-phosphate adenylyltransferase (EC 2.7.7.3), encoded by WP_014793804.1.
- ATP + Dephospho-CoA -> ADP + CoA + H+ in the cytosol. Dephospho-CoA kinase (EC 2.7.1.24), encoded by WP_014793830.1.
- L-Aspartate + Ubiquinone-8 -> H+ + Iminoaspartate + Ubiquinol-8 in the cytosol. L-aspartate oxidase, encoded by WP_014792116.1.
- Dihydroxyacetone phosphate + Iminoaspartate -> 2 H2O + Phosphate + Quinolinate in the cytosol. Quinolinate synthase (EC 2.5.1.72), encoded by WP_014792735.1.
- 2 H+ + 5-Phospho-alpha-D-ribose 1-diphosphate + Quinolinate -> CO2 + Nicotinate D-ribonucleotide + Diphosphate in the cytosol. Nicotinate-nucleotide diphosphorylase (carboxylating) (EC 2.4.2.19), encoded by WP_014792117.1.
- L-Aspartate + Menaquinone 8 -> H+ + Iminoaspartate + Menaquinol 8 in the cytosol. L-aspartate oxidase, encoded by WP_014792116.1.
- L-Aspartate + Fumarate -> H+ + Iminoaspartate + Succinate in the cytosol. L-aspartate oxidase (EC 1.5.99), encoded by WP_014792116.1.
- L-Aspartate + O2 -> H+ + Hydrogen peroxide + Iminoaspartate in the cytosol. L-aspartate oxidase (EC 1.4.3.16), encoded by WP_014792116.1.
- Dethiobiotin + 2 Sulfur <-> Biotin + Hydrogen sulfide in the cytosol. Biotin synthase (EC 2.8.1.6), encoded by WP_014792521.1.
- S-Adenosyl-L-methionine + Dethiobiotin + Sulfur -> Biotin + 5'-Deoxyadenosine + H+ + L-Methionine in the cytosol. Biotin synthase (EC 2.8.1.6), encoded by WP_014793190.1.
- 5'-Deoxyadenosine + H2O -> 5'-deoxyribose + Adenine in the cytosol. 5'-deoxyadenosine nuclosidase, no gene assigned.
- GTP + H2O -> Cyclic pyranopterin monophosphate + Diphosphate in the cytosol. Cyclic pyranopterin monophosphate synthase (EC 4.1.99.18), encoded by (WP_014793236.1 and WP_014793237.1) or (WP_014793237.1 and WP_014794410.1).
- Cyclic pyranopterin monophosphate + Cu2+ + 2 MoaD Protein with thiocarboxylate -> 5 H+ + 2 MoaD Protein with carboxylate + Molybdopterin in the cytosol. Molybdopterin synthase, no gene assigned.
- ATP + H+ + MoaD Protein with carboxylate -> MoaD Protein with bound AMP + Diphosphate in the cytosol. Molybdopterin synthase sulfurylase, no gene assigned.
- IscS with bound sulfur + MoaD Protein with bound AMP + NADH -> AMP + IscS sulfur acceptor protein + MoaD Protein with thiocarboxylate + NAD+ in the cytosol. MoaD sulfuration (nadh, assumed), no gene assigned.
- L-Cysteine + IscS sulfur acceptor protein -> L-Alanine + IscS with bound sulfur in the cytosol. ISC Cysteine desulfuration, encoded by WP_014794781.1.
- [2Fe-1S] desulfurated iron-sulfur cluster + IscS with bound sulfur + IscU scaffold protein -> 4 H+ + IscS sulfur acceptor protein + IscU with bound [2Fe-2S] cluster in the cytosol. ISC [2Fe-2S] regeneration, encoded by WP_014794780.1 and WP_014794781.1.
- FADH2 + 2 Fe2+ + 2 IscS with bound sulfur + IscU with bound [2Fe-2S] cluster -> FAD + 6 H+ + 2 IscS sulfur acceptor protein + IscU with two bound [2Fe-2S] clusters in the cytosol. ISC [2Fe-2S] Synthesis II, encoded by WP_014794780.1 and WP_014794781.1.
- FADH2 + 2 H+ + IscU with two bound [2Fe-2S] clusters -> FAD + IscU with bound [4Fe-4S] cluster in the cytosol. ISC [4Fe-4S] Reduction, encoded by WP_014794780.1 or (WP_014794780.1 and WP_014794781.1).
- 4 H+ + IscU with bound [4Fe-4S] cluster -> [4Fe-4S] iron-sulfur cluster + IscU scaffold protein in the cytosol. ISC [4Fe-4S] Transfer, encoded by WP_014794780.1 and WP_014794781.1.
- 2 [4Fe-4S] iron-sulfur cluster + 2 H+ + Hydrogen peroxide -> 2 [3Fe-4S] damaged iron-sulfur cluster + 2 Fe3+ + 2 H2O in the cytosol. Iron-sulfur cluster damage (peroxide, spontaneous), spontaneous (no gene).
- [3Fe-4S] damaged iron-sulfur cluster + Fe2+ -> [4Fe-4S] iron-sulfur cluster in the cytosol. Iron-sulfur cluster repair, encoded by WP_014793715.1.
- [4Fe-4S] iron-sulfur cluster + 2 S-Adenosyl-L-methionine + H+ + NAD+ + Octanoate (protein bound) -> [2Fe-2S] iron-sulfur cluster + 2 5'-Deoxyadenosine + 2 Fe2+ + Lipoate (protein bound) + 2 L-Methionine + NADH in the cytosol. Lipoate synthase, no gene assigned.
- [2Fe-2S] iron-sulfur cluster + S-Adenosyl-L-methionine + Dethiobiotin -> [2Fe-1S] desulfurated iron-sulfur cluster + Biotin + 5'-Deoxyadenosine + H+ + L-Methionine in the cytosol. Biotin synthase, no gene assigned.
- 4 H+ + IscU with bound [2Fe-2S] cluster -> [2Fe-2S] iron-sulfur cluster + IscU scaffold protein in the cytosol. ISC [2Fe-2S] Transfer, encoded by WP_014794780.1 and WP_014794781.1.
- ATP + H+ + Molybdopterin -> Adenylated molybdopterin + Diphosphate in the cytosol. Molybdopterin adenylyltransferase (EC 2.7.7.75), encoded by WP_014793239.1.
- Molybdenum cofactor + Adenylated molybdopterin -> AMP + Bis-molybdenum cofactor + Cu2+ in the cytosol. Bis-molybdenum cofactor synthase, encoded by WP_019851116.1.
- Bis-molybdenum cofactor + GTP + H+ -> Bis-molybdopterin mono-guanine dinucleotide + Diphosphate in the cytosol. Bis-molybdopterin guanine dinucleotide synthase (single GDP), encoded by WP_014793235.1 or WP_014795233.1.
- Bis-molybdopterin mono-guanine dinucleotide + GTP + H+ -> Bis-molybdopterin guanine dinucleotide + Diphosphate in the cytosol. Bis-molybdopterin guanine dinucleotide synthase, encoded by WP_014793235.1 or WP_014795233.1.
- 2 H+ + Molybdate + Adenylated molybdopterin -> AMP + Cu2+ + H2O + Molybdenum cofactor in the cytosol. Molybdenum cofactor synthase, encoded by WP_019851116.1.
- D-Ribulose 5-phosphate -> 3,4-dihydroxy-2-butanone 4-phosphate + Formate + H+ in the cytosol. 3,4-Dihydroxy-2-butanone-4-phosphate synthase (EC 4.1.99.12), encoded by WP_014794095.1.
- 4-(1-D-Ribitylamino)-5-aminouracil + 3,4-dihydroxy-2-butanone 4-phosphate -> 6,7-Dimethyl-8-(1-D-ribityl)lumazine + 2 H2O + Phosphate in the cytosol. Riboflavin synthase (EC 2.5.1.78), encoded by WP_014794096.1.
- 2 6,7-Dimethyl-8-(1-D-ribityl)lumazine -> 4-(1-D-Ribitylamino)-5-aminouracil + Riboflavin in the cytosol. Riboflavin synthase (EC 2.5.1.9), no gene assigned.
- ATP + Riboflavin -> ADP + FMN + H+ in the cytosol. Riboflavin kinase (EC 2.7.1.26), encoded by WP_014794853.1.
- ATP + FMN + H+ -> FAD + Diphosphate in the cytosol. FMN adenylyltransferase (EC 2.7.7.2), encoded by WP_014794853.1.
- FMN + H+ + NADH -> Reduced FMN + NAD+ in the cytosol. FMN reductase (EC 1.5.1.42), encoded by WP_014793720.1 or WP_014795634.1.
- FMN + H+ + NADPH -> Reduced FMN + NADP+ in the cytosol. FMN reductase (EC 1.5.1.39), encoded by WP_014793720.1.
- H+ + 1-hydroxy-2-methyl-2-(E)-butenyl 4-diphosphate + NADH -> Dimethylallyl diphosphate + H2O + NAD+ in the cytosol. 1-hydroxy-2-methyl-2-(E)-butenyl 4-diphosphate reductase (dmpp) (EC 1.17.1.2), encoded by WP_014794615.1.
- Dimethylallyl diphosphate + Isopentenyl diphosphate -> Geranyl diphosphate + Diphosphate in the cytosol. Dimethylallyltranstransferase (EC 2.5.1.1), encoded by WP_014792078.1 or WP_014794705.1.
- Geranyl diphosphate + Isopentenyl diphosphate -> Farnesyl diphosphate + Diphosphate in the cytosol. Geranyltranstransferase (EC 2.5.1.10), encoded by WP_014792078.1 or WP_014794705.1.
- Farnesyl diphosphate + 5 Isopentenyl diphosphate -> All-trans-Octaprenyl diphosphate + 5 Diphosphate in the cytosol. Octaprenyl pyrophosphate synthase (EC 2.5.1.90), no gene assigned.
- 1,4-Dihydroxy-2-naphthoate + All-trans-Octaprenyl diphosphate -> 2-Demethylmenaquinone 8 + CO2 + H+ + Diphosphate in the cytosol. 1,4-dihydroxy-2-naphthoate octaprenyltransferase, no gene assigned.
- Farnesyl diphosphate + 8 Isopentenyl diphosphate -> 8 Diphosphate + Undecaprenyl diphosphate in the cytosol. Undecaprenyl diphosphate synthase (EC 2.5.1, 2.5.1.31, 2.5.1.), encoded by WP_014794877.1.
- D-Erythrose 4-phosphate + H2O + NAD+ <-> 4-Phospho-D-erythronate + 2 H+ + NADH in the cytosol. Erythrose 4-phosphate dehydrogenase (EC 1.2.1.72), encoded by WP_014794071.1.
- 4-Phospho-D-erythronate + NAD+ <-> H+ + NADH + 2-Oxo-3-hydroxy-4-phosphobutanoate in the cytosol. Erythronate 4-phosphate (4per) dehydrogenase (EC 1.1.1.290), no gene assigned.
- Oxidized glutathione + H+ + NADPH <-> 2 Reduced glutathione + NADP+ in the cytosol. Glutathione oxidoreductase (EC 1.8.1.7), no gene assigned.
- GTP + H2O -> 2-Amino-4-hydroxy-6-(erythro-1,2,3-trihydroxypropyl)dihydropteridine triphosphate + Formate + H+ in the cytosol. GTP cyclohydrolase I (EC 3.5.4.16), encoded by WP_018211558.1.
- 2-Amino-4-hydroxy-6-(erythro-1,2,3-trihydroxypropyl)dihydropteridine triphosphate + H2O -> Dihydroneopterin monophosphate + H+ + Diphosphate in the cytosol. Dihydroneopterin triphosphate pyrophosphatase (EC 3.6.1.67), encoded by WP_014793706.1 or WP_014794197.1.
- Dihydroneopterin monophosphate + H2O -> Dihydroneopterin + Phosphate in the cytosol. Dihydroneopterin monophosphate dephosphorylase (EC 3.6.1.-), encoded by WP_014794197.1.
- Dihydroneopterin <-> 6-hydroxymethyl dihydropterin + Glycolaldehyde in the cytosol. Dihydroneopterin aldolase reversible (EC 4.1.2.25), encoded by WP_014795881.1.
- 6-hydroxymethyl dihydropterin + ATP -> 6-hydroxymethyl-dihydropterin pyrophosphate + AMP + H+ in the cytosol. 6-hydroxymethyl-dihydropterin pyrophosphokinase (EC 2.7.6.3), no gene assigned.
- GTP + 3 H2O -> 2,5-Diamino-6-(ribosylamino)-4-(3H)-pyrimidinone 5'-phosphate + Formate + 2 H+ + Diphosphate in the cytosol. GTP cyclohydrolase II (25drapp) (EC 3.5.4.25), encoded by WP_014794095.1.
- 2,5-Diamino-6-(ribosylamino)-4-(3H)-pyrimidinone 5'-phosphate + H+ + H2O -> 5-Amino-6-(5'-phosphoribosylamino)uracil + Ammonium in the cytosol. Diaminohydroxyphosphoribosylaminopryrimidine deaminase (25drapp) (EC 3.5.4.26), encoded by WP_014794093.1.
- 5-Amino-6-(5'-phosphoribosylamino)uracil + H+ + NADPH -> 5-Amino-6-(5'-phosphoribitylamino)uracil + NADP+ in the cytosol. 5-amino-6-(5-phosphoribosylamino)uracil reductase (EC 1.1.1.193), encoded by WP_014794093.1.
- 5-Amino-6-(5'-phosphoribitylamino)uracil + H2O -> 4-(1-D-Ribitylamino)-5-aminouracil + Phosphate in the cytosol. Pyrimidine phosphatase (EC 3.1.3.-), no gene assigned.
- ATP + GTP -> AMP + Guanosine 3'-diphosphate 5'-triphosphate + H+ in the cytosol. GTP diphosphokinase (EC 2.7.6.5), encoded by WP_014792515.1 or WP_014794802.1.
- Guanosine 3'-diphosphate 5'-triphosphate + H2O -> GTP + Diphosphate in the cytosol. Guanosine 3'-diphosphate 5'-triphosphate 3'-diphosphatase (EC 3.1.7.2), no gene assigned.
- 4-Methyl-5-(2-hydroxyethyl)-thiazole + ATP -> 4-Methyl-5-(2-phosphoethyl)-thiazole + ADP + H+ in the cytosol. Hydroxyethylthiazole kinase (EC 2.7.1.50), encoded by WP_014793883.1.
- 4-Amino-5-hydroxymethyl-2-methylpyrimidine + ATP -> 4-Amino-2-methyl-5-phosphomethylpyrimidine + ADP + H+ in the cytosol. Hydroxymethylpyrimidine kinase (ATP) (EC 2.7.1.49), encoded by WP_014793885.1 or WP_014793968.1.
- Chorismate <-> Isochorismate in the cytosol. Isochorismate synthase (EC 5.4.4.2), encoded by WP_014793835.1.
- H+ + 1-hydroxy-2-methyl-2-(E)-butenyl 4-diphosphate + NADH -> H2O + Isopentenyl diphosphate + NAD+ in the cytosol. 1-hydroxy-2-methyl-2-(E)-butenyl 4-diphosphate reductase (ipdp) (EC 1.17.1.2), encoded by WP_014794615.1.
- ATP + Lipoate -> Lipoyl-AMP + Diphosphate in the cytosol. Lipoate-ATP adenylate transferase (EC 2.7.7.63), encoded by WP_014794164.1.
- Lipoyl-AMP -> AMP + Lipoate (protein bound) in the cytosol. Lipoyl-adenylate protein ligase, encoded by WP_014794164.1.
- 3-Methyl-2-oxobutanoate + H2O + 5,10-Methylenetetrahydrofolate -> 2-Dehydropantoate + 5,6,7,8-Tetrahydrofolate in the cytosol. 3-methyl-2-oxobutanoate hydroxymethyltransferase (EC 2.1.2.11), encoded by WP_014792347.1.
- 2-Dehydropantoate + H+ + NADPH -> NADP+ + (R)-Pantoate in the cytosol. 2-dehydropantoate 2-reductase (EC 1.1.1.169), encoded by WP_014792278.1 or WP_014793850.1 or WP_014794427.1.
- H2O + NAD+ -> AMP + 2 H+ + NMN in the cytosol. NAD diphosphatase (EC 3.6.1.9), encoded by WP_014793330.1.
- ATP + H+ + NMN -> NAD+ + Diphosphate in the cytosol. Nicotinamide-nucleotide adenylyltransferase (EC 2.7.7.18), encoded by WP_019851258.1.
- ATP + NAD+ -> ADP + H+ + NADP+ in the cytosol. NAD kinase (EC 2.7.1.23), encoded by WP_014794700.1.
- ATP + Deamino-NAD+ + Ammonium -> AMP + H+ + NAD+ + Diphosphate in the cytosol. NAD synthase (nh3) (EC 6.3.1.5), encoded by WP_014792608.1.
- H2O + Nicotinamide -> Nicotinate + Ammonium in the cytosol. Nicotinamidase (EC 3.5.1.19), encoded by WP_014793517.1.
- ATP + H2O + Nicotinate + 5-Phospho-alpha-D-ribose 1-diphosphate -> ADP + Nicotinate D-ribonucleotide + Phosphate + Diphosphate in the cytosol. Nicotinic acid mononucleotide pyrophosphorylase (EC 6.3.4.21), encoded by WP_014792607.1.
- ATP + H+ + Octanoate (n-C8:0) -> AMP + Octanoate (protein bound) + Diphosphate in the cytosol. Octanoate non-lipoylated apo domain ligase, encoded by WP_014794164.1.
- 2-Succinyl-6-hydroxy-2,4-cyclohexadiene-1-carboxylate -> H2O + O-Succinylbenzoate in the cytosol. O-succinylbenzoate-CoA synthase (EC 4.2.1.113), encoded by WP_014793839.1.
- ATP + CoA + O-Succinylbenzoate -> AMP + Diphosphate + O-Succinylbenzoyl-CoA in the cytosol. O-succinylbenzoate-CoA ligase (EC 6.2.1.26), encoded by WP_014793838.1.
- O-Succinylbenzoyl-CoA -> CoA + 1,4-Dihydroxy-2-naphthoate in the cytosol. Naphthoate synthase (EC 4.1.3.36), encoded by WP_085938411.1.
- H2O + Pyridoxamine 5'-phosphate -> Phosphate + Pyridoxamine in the cytosol. Hypothetical enyme (EC 3.1.3.74), no gene assigned.
- ATP + Pyridoxamine -> ADP + H+ + Pyridoxamine 5'-phosphate in the cytosol. Pyridoxamine kinase (EC 2.7.1.35), encoded by WP_014793968.1.
- H2O + Pyridoxine 5'-phosphate -> Phosphate + Pyridoxine in the cytosol. Pyridoxine 5-phosphate phosphatase (EC 3.1.3.74), encoded by WP_014795776.1.
- ATP + Pyridoxine -> ADP + H+ + Pyridoxine 5'-phosphate in the cytosol. Pyridoxine kinase (EC 2.7.1.35), encoded by WP_014793968.1.
- ATP + Pyridoxal -> ADP + H+ + Pyridoxal 5'-phosphate in the cytosol. Pyridoxal kinase (EC 2.7.1.35), encoded by WP_014793968.1.
- H2O + Pyridoxal 5'-phosphate -> Phosphate + Pyridoxal in the cytosol. Pyridoxal 5-phosphate phosphatase (EC 3.1.3.74), encoded by WP_014795776.1.